D-alanine biosynthesis in Filibacter tadaridae

Class: Amino-acid biosynthesis. Proteins placed by automatic annotation (unreviewed entries).

Sub-pathway: D-alanine from L-alanine
Step 1 of 1: alanine racemase (EC 5.1.1.1). Genes: alr (FILTAD_00401, A0A3P5WF90)
  L-alanine = D-alanine [RHEA:20249]
